Pyruvate fermentation in Bulleidia extructa W1219

Class: Fermentation. Proteins placed by automatic annotation (unreviewed entries).

Sub-pathway: formate from pyruvate
Step 1 of 1: formate C-acetyltransferase (EC 2.3.1.54). Genes: pflB (HMPREF9013_1029, D2MMP6)
  formate + acetyl-CoA = pyruvate + CoA [RHEA:11844]
